MapMan bin: Photosynthesis > photophosphorylation > chlororespiration > NADH dehydrogenase-like (NDH) complex > assembly and maintenance > Cpn60 chaperonin heterodimer > subunit beta
Species: Cardamine hirsuta
Database: MapMan bin assignment (PLAZA 5.0)
Identifier: 1.1.8.1.6.2.2
Parent bin: Photosynthesis > photophosphorylation > chlororespiration > NADH dehydrogenase-like (NDH) complex > assembly and maintenance > Cpn60 chaperonin heterodimer

Genes assigned to this bin (3):
- CARHR025680
- CARHR045160
- CARHR270140
